L-histidine degradation into L-glutamate in Croceibacter atlanticus HTCC2559

Class: Amino-acid degradation. Proteins placed by automatic annotation (unreviewed entries).

Sub-pathway: N-formimidoyl-L-glutamate from L-histidine
Step 1 of 3: histidine ammonia-lyase (EC 4.3.1.3). Genes: CA2559_11158 (A3U9V4)
  L-histidine = trans-urocanate + NH4(+) [RHEA:21232]
Step 2 of 3: urocanate hydratase (EC 4.2.1.49). Genes: CA2559_00595 (A3U4P1)
  4-imidazolone-5-propanoate = trans-urocanate + H2O [RHEA:13101]
Step 3 of 3: imidazolonepropionase (EC 3.5.2.7). Genes: hutI (CA2559_09041, A3UC16)
  4-imidazolone-5-propanoate + H2O = N-formimidoyl-L-glutamate [RHEA:23660]
